MapMan bin: Protein biosynthesis > ribosome biogenesis > small ribosomal subunit (SSU) > SSU processome > pre-40S ribosomal subunit nuclear assembly > UtpB module
Species: Panicum hallii
Database: MapMan bin assignment (PLAZA 5.0)
Identifier: 17.1.3.2.1.3
Parent bin: Protein biosynthesis > ribosome biogenesis > small ribosomal subunit (SSU) > SSU processome > pre-40S ribosomal subunit nuclear assembly
Child terms with annotated genes: Protein biosynthesis > ribosome biogenesis > small ribosomal subunit (SSU) > SSU processome > pre-40S ribosomal subunit nuclear assembly > UtpB module > assembly factor (UTP18) (1); Protein biosynthesis > ribosome biogenesis > small ribosomal subunit (SSU) > SSU processome > pre-40S ribosomal subunit nuclear assembly > UtpB module > assembly factor (UTP21) (1); Protein biosynthesis > ribosome biogenesis > small ribosomal subunit (SSU) > SSU processome > pre-40S ribosomal subunit nuclear assembly > UtpB module > assembly factor (UTP12) (1); Protein biosynthesis > ribosome biogenesis > small ribosomal subunit (SSU) > SSU processome > pre-40S ribosomal subunit nuclear assembly > UtpB module > assembly factor (TOZ) (1); Protein biosynthesis > ribosome biogenesis > small ribosomal subunit (SSU) > SSU processome > pre-40S ribosomal subunit nuclear assembly > UtpB module > assembly factor (PWP2/UTP1) (1); Protein biosynthesis > ribosome biogenesis > small ribosomal subunit (SSU) > SSU processome > pre-40S ribosomal subunit nuclear assembly > UtpB module > assembly factor (UTP6) (1)

Protein biosynthesis > ribosome biogenesis > small ribosomal subunit (SSU) > SSU processome > pre-40S ribosomal subunit nuclear assembly > UtpB module > assembly factor (UTP18) (1):
- Pahal.9G230100

Protein biosynthesis > ribosome biogenesis > small ribosomal subunit (SSU) > SSU processome > pre-40S ribosomal subunit nuclear assembly > UtpB module > assembly factor (UTP21) (1):
- Pahal.4G069300

Protein biosynthesis > ribosome biogenesis > small ribosomal subunit (SSU) > SSU processome > pre-40S ribosomal subunit nuclear assembly > UtpB module > assembly factor (UTP12) (1):
Pahal.9G602100

Protein biosynthesis > ribosome biogenesis > small ribosomal subunit (SSU) > SSU processome > pre-40S ribosomal subunit nuclear assembly > UtpB module > assembly factor (TOZ) (1):
Pahal.7G273500

Protein biosynthesis > ribosome biogenesis > small ribosomal subunit (SSU) > SSU processome > pre-40S ribosomal subunit nuclear assembly > UtpB module > assembly factor (PWP2/UTP1) (1):
- Pahal.3G210400

Protein biosynthesis > ribosome biogenesis > small ribosomal subunit (SSU) > SSU processome > pre-40S ribosomal subunit nuclear assembly > UtpB module > assembly factor (UTP6) (1):
Pahal.2G004600
